Organism: Mus musculus (translated from human by orthology)

Regulation collected from pathway and interaction resources:
1. Map2k6 (Dual specificity mitogen-activated protein kinase kinase 6) acts on [this gene product] [BioGRID, HINT, HPRD, InnateDB, Lit-BM-17, PhosphoPoint, SPIKE; PMID 17726008, 12052864, 15866172, 16157600, 9305639, 9841871, 25241761, 17145710]
2. Gadd45b (Growth arrest and DNA damage-inducible protein GADD45 beta) activates [this gene product] [HINT, HPRD, InnateDB, IntAct, Lit-BM-17, SPIKE, Wang; PMID 12052864, 16256071, 33961781, 9827804, 14743220, 17145710]
3. [this gene product] ([this gene product]) activates [this gene product] [HINT, HPRD, Kinexus, Lit-BM-17, NetPath, PhosphoSite, SIGNOR, iPTMnet; PMID 12052864, 17726008, 17242196, 15262978, 9305638]
4. Gadd45a (Growth arrest and DNA damage-inducible protein GADD45 alpha) activates [this gene product] [Cui2007, HINT, HPRD, Lit-BM-17, SPIKE, Wang; PMID 12052864, 33961781, 9827804, 17145710]
5. Gadd45g activates [this gene product] [HINT, HPRD, InnateDB, IntAct, KEGG, Lit-BM-17, SPIKE, Wang; PMID 12052864, 33961781, 9827804, 17145710]
6. Axin1 activates [this gene product] [CA1, CancerCellMap, Cui2007, HPRD, NetPath, SIGNOR, SPIKE, SignaLink3, Wang; PMID 12878610, 15262978, 23331499]
7. Cdc42 (Cell division control protein 42 homolog) activates [this gene product] [BioGRID, CancerCellMap, Cui2007, HPRD, Lit-BM-17, NetPath, SPIKE, Wang; PMID 9079650, 9305638, 25241761]
8. Ptk2b (Protein-tyrosine kinase 2-beta) activates [this gene product] [HPRD, SPIKE, Wang; PMID 15881658, 15601262]
9. Bub1b (Mitotic checkpoint serine/threonine-protein kinase BUB1 beta) acts on [this gene product] [HPRD, PhosphoPoint; PMID 9482735]
10. Dixdc1 (Dixin) inhibits [this gene product] [HPRD, NetPath, SPIKE, Wang; PMID 15262978]
11. Gsk3b (Glycogen synthase kinase-3 beta) inhibits [this gene product] [SIGNOR; PMID 17726008]
12. Map2k1 (Dual specificity mitogen-activated protein kinase kinase 1) acts on [this gene product] [HPRD, PhosphoPoint; PMID 9841871]
13. Mapk13 (Mitogen-activated protein kinase 13) acts on [this gene product] [HPRD, PhosphoPoint; PMID 9841871]
14. Ptpn11 (Tyrosine-protein phosphatase non-receptor type 11) inhibits [this gene product] [DEPOD, HPRD, Wang; PMID 15601262]
15. Rac2 activates [this gene product] [CancerCellMap, HPRD, NetPath, SPIKE; PMID 9305638]
16. Traf4 (TNF receptor-associated factor 4) activates [this gene product] [HPRD, Wang; PMID 16157600]
17. Signalling regulators without a cited paper, each activates [this gene product]: Akt1 [Cui2007, Wang]; Pak1, Pak2 [Wang]
18. Ar (Androgen receptor) regulates transcription of [this gene product] [HTRIdb; PMID 20610535]
19. Tal1 (T-cell acute lymphocytic leukemia protein 1 homolog) induces transcription of [this gene product] [HTRI, HTRIdb, DoRothEA confidence D; PMID 20028976]
20. Phosphorylation at Thr1483 by [this gene product] [PhosphoSite, RLIMS-P, SIGNOR; PMID 17242196]
21. Binding partners, no direction known: Camk2a [Cui2007, Wang]; Ccp110 [SPIKE; PMID 20936779]; Cntrl [SPIKE; PMID 20936779]; Ctnnd1 [Cui2007, Wang]; Tpr [SPIKE; PMID 20936779]; Wasl [Cui2007, Wang]; Ywhaz [SPIKE; PMID 20936779]

Target: Map3k4
Identifier: O08648
Protein name: Mitogen-activated protein kinase kinase kinase 4